EMBL GEMs Lactobacillus amylophilus DSM 20533 JCM 1125: Fatty Acid Metabolism
Organism: Lactobacillus amylophilus DSM 20533 JCM 1125
4 reactions.
The model file names no subsystems; reactions are grouped by the subsystem or pathway that their identifiers have in BiGG, VMH, KEGG or MetaCyc, so a group may be only a fragment of its pathway.

1. FAO10
   ATP + 9 CoA + 7 FAD + 8 H2O + 8 NAD+ + Octadecenoate (n-C18:1) => 9 Acetyl-CoA + AMP + 7 FADH2 + 8 H+ + 8 NADH + Diphosphate  (cytosol)

2. Fatty acid synthase  n C161
   4 H+ + Malonyl-CoA + 3 NADPH + O2 + Tetradecanoate (n-C14:0) => CO2 + CoA + 3 H2O + Hexadecenoate (n-C16:1) + 3 NADP+  (cytosol)

3. PLCD
   H2O + Phosphatidyl 1D myo inositol => 1,2-Diacyl-sn-glycerol (dihexadecanoyl, n-C16:0) + H+ + 1D-myo-Inositol 1-phosphate  (cytosol)

4. PLIPA1E160, EC 3.1.1.32
   H2O + Phosphatidylethanolamine (dihexadecanoyl, n-C16:0) => 2-Acyl-sn-glycero-3-phosphoethanolamine (n-C16:0) + H+ + Hexadecanoate (n-C16:0)  (cytosol)